Subunit: CREBZF
Organism: Homo sapiens

Predicted complexes listed under this subunit:
- KIF12, CREBZF [hu.MAP, hu.MAP2, hu.MAP3]